Hypothetical craniofacial development pathway
Organism: Bos taurus. WikiPathways WP3655.
This pathway was inferred from Homo sapiens pathway WP3655.gpml (WP3655_r142023) with a 100.0% conversion rate.
Classified as: signaling pathway; cleft lip; signaling pathway pertinent to development

Hypothetical pathway linking cranio-facial development pathway (IRF6, TP63, TFAP2A, and TGFB3) to Rho signaling pathway through ARHGAP29 regulation. Authors of literature suspect that a decrease of ARHGAP29 concentration would result in more active form, Rho-GTP, which would down-regulate cranio-facial development genes. An implication of this active Rho-GTP may be the formation of cleft lip. This pathway is based on figure 4 from Leslie et al.

Interactions:
- TFAP2A -> IRF6
- IRF6 -| TP63
- IRF6 -> ARHGAP29
- TP63 -> IRF6
- TGFB3 -> IRF6
- TGFB3 -> RHOA
- [WNT signaling] -> RHOA
- RHOA:GTP complex => RHOA:GDP complex (catalysed by ARHGAP29)
- RHOA:GDP complex -> ([Cell migration], [EMT])
- RHOA:GDP complex => RHOA:GTP complex (catalysed by ARHGEF2)

Genes and proteins (7): RHOA, ARHGAP29, IRF6, ARHGEF2, TFAP2A, TP63, TGFB3

Metabolites: GTP, GDP

Linked pathways: Cell migration; WNT signaling; EMT
Notes on components:
- [Cell migration]: Identifier Not Found
- [WNT signaling]: WNT Not Specified
- [EMT]: Identifier Not Found
References:
- Leslie EJ et al. (2012) Expression and mutation analyses implicate ARHGAP29 as the etiologic gene for the cleft lip with or without cleft palate locus identified by genome-wide association on chromosome 1p22. Birth Defects Res A Clin Mol Teratol. PMID 23008150